Cytoskeleton organisation > nuclear dynamics > nuclear movement > SUN-WIP cytoskeleton-nucleoskeleton-linker complex > outer nuclear envelope component WIP
Olea europaea, MapMan bin assignment (PLAZA 5.0)

Identifier: 20.4.2.1.2
Parent bin: Cytoskeleton organisation > nuclear dynamics > nuclear movement > SUN-WIP cytoskeleton-nucleoskeleton-linker complex

Genes assigned to this bin (4):
- Oeu062673.1
- Oeu005543.1
- Oeu052026.1
- Oeu052884.2
